Pathway: Pentose phosphate pathway - Aureispira anguillae
KEGG pathway aup00030
Organism: Aureispira anguillae (Prokaryotes > Bacteria > Bacteroidota > Aureispira)
Genes are placed on KEGG's reference pathway by orthology. The organism may not use every step.
Only part of this genome's gene assignments is listed here.
Class: Metabolism > Carbohydrate metabolism

[Pentose phosphate pathway, non-oxidative phase, fructose-6P => ribose-5P (module M00007, complete in this genome)]
(1) D-Fructose 6-phosphate + D-Glyceraldehyde 3-phosphate <=> D-Erythrose 4-phosphate + D-Xylulose 5-phosphate (R01067, EC 2.2.1.1). Catalysed by transketolase: AsAng_0051850, AsAng_0051860.
(2) D-Erythrose 4-phosphate + D-Fructose 6-phosphate <=> Sedoheptulose 7-phosphate + D-Glyceraldehyde 3-phosphate. Sedoheptulose 7-phosphate + D-Glyceraldehyde 3-phosphate <=> D-Erythrose 4-phosphate + D-Fructose 6-phosphate (R08575, EC 2.2.1.2). Catalysed by transaldolase: AsAng_0024250.
(3) Sedoheptulose 7-phosphate + D-Glyceraldehyde 3-phosphate <=> D-Ribose 5-phosphate + D-Xylulose 5-phosphate (R01641, EC 2.2.1.1). Catalysed by transketolase: AsAng_0051850, AsAng_0051860.
(4) D-Xylulose 5-phosphate <=> D-Ribulose 5-phosphate. D-Ribulose 5-phosphate <=> D-Xylulose 5-phosphate (R01529, EC 5.1.3.1). Catalysed by ribulose-phosphate 3-epimerase: AsAng_0031670.
(5) D-Ribulose 5-phosphate <=> D-Ribose 5-phosphate. D-Ribose 5-phosphate <=> D-Ribulose 5-phosphate (R01056, EC 5.3.1.6). Catalysed by ribose 5-phosphate isomerase B: AsAng_0058870.

[Pentose phosphate pathway (Pentose phosphate cycle) (module M00004, partly present)]
(1) beta-D-Glucose 6-phosphate => D-Glucono-1,5-lactone 6-phosphate. Reaction R02736 or R10907.
(2) D-Glucono-1,5-lactone 6-phosphate => 6-Phospho-D-gluconate. Reaction R02035.
(3) 6-Phospho-D-gluconate => D-Ribulose 5-phosphate. Reaction R01528 or R10221.
(4) D-Ribulose 5-phosphate <=> D-Xylulose 5-phosphate. Reaction R01529 (AsAng_0031670), as in step 4 of module M00007.
(5) From the product of step 3: D-Ribulose 5-phosphate <=> D-Ribose 5-phosphate. Reaction R01056 (AsAng_0058870), as in step 5 of module M00007.
(6) D-Ribose 5-phosphate + D-Xylulose 5-phosphate <=> Sedoheptulose 7-phosphate + D-Glyceraldehyde 3-phosphate. Reaction R01641 (AsAng_0051850, AsAng_0051860), as in step 3 of module M00007.
(7) Sedoheptulose 7-phosphate + D-Glyceraldehyde 3-phosphate <=> D-Erythrose 4-phosphate + D-Fructose 6-phosphate. Reaction R08575 (AsAng_0024250), as in step 2 of module M00007.
(8) D-Erythrose 4-phosphate + D-Xylulose 5-phosphate <=> D-Fructose 6-phosphate + D-Glyceraldehyde 3-phosphate. Reaction R01067 (AsAng_0051850, AsAng_0051860), as in step 1 of module M00007.
(9) D-Fructose 6-phosphate <=> alpha-D-Glucose 6-phosphate. alpha-D-Glucose 6-phosphate <=> D-Fructose 6-phosphate (R13199, EC 5.3.1.9). Catalysed by glucose/mannose-6-phosphate isomerase: AsAng_0007560.
(10) alpha-D-Glucose 6-phosphate <=> beta-D-Glucose 6-phosphate (R02739, EC 5.3.1.9). Catalysed by glucose/mannose-6-phosphate isomerase: AsAng_0007560.

[Further reactions]
* D-Fructose 6-phosphate => D-Fructose 1,6-bisphosphate. ATP + D-Fructose 6-phosphate <=> ADP + D-Fructose 1,6-bisphosphate (R00756, EC 2.7.1.11). Catalysed by 6-phosphofructokinase 1: AsAng_0042990.
* D-Fructose 1,6-bisphosphate <=> D-Glyceraldehyde 3-phosphate. D-Fructose 1,6-bisphosphate <=> Glycerone phosphate + D-Glyceraldehyde 3-phosphate (R01068, EC 4.1.2.13). Catalysed by fructose-bisphosphate aldolase, class I: AsAng_0028420.
* D-Ribose 5-phosphate <=> 5-Phospho-alpha-D-ribose 1-diphosphate. ATP + D-Ribose 5-phosphate <=> AMP + 5-Phospho-alpha-D-ribose 1-diphosphate (R01049, EC 2.7.6.1). Catalysed by ribose-phosphate pyrophosphokinase: AsAng_0053670, AsAng_0057990.
* D-Fructose 1,6-bisphosphate => D-Fructose 6-phosphate. D-Fructose 1,6-bisphosphate + H2O <=> D-Fructose 6-phosphate + Orthophosphate (R00762, EC 3.1.3.11). Catalysed by fructose-1,6-bisphosphatase I: AsAng_0027720.
* alpha-D-Glucose 6-phosphate <=> beta-D-Fructose 6-phosphate (R02740, EC 5.3.1.9). Catalysed by glucose/mannose-6-phosphate isomerase: AsAng_0007560.
* 2-Deoxy-D-ribose 5-phosphate <=> D-Glyceraldehyde 3-phosphate. 2-Deoxy-D-ribose 5-phosphate <=> D-Glyceraldehyde 3-phosphate + Acetaldehyde (R01066, EC 4.1.2.4). Catalysed by deoxyribose-phosphate aldolase: AsAng_0007780, AsAng_0049480.

[Modules complete in this genome]
* PRPP biosynthesis, ribose-5P => PRPP (M00005)
* Pentose phosphate pathway, non-oxidative phase, fructose-6P => ribose-5P (M00007)
